# Pyruvate metabolism - Citrobacter enshiensis
KEGG pathway cens00620
Organism: Citrobacter enshiensis (Prokaryotes > Bacteria > Enterobacteria > Citrobacter)
The steps and any description are KEGG's general ones. This genome's genes are matched to them by orthology.
Class: Metabolism > Carbohydrate metabolism

[Pyruvate oxidation, pyruvate => acetyl-CoA (module M00307, complete in this genome)]
Step 1: Pyruvate + Thiamin diphosphate => 2-(alpha-Hydroxyethyl)thiamine diphosphate. Pyruvate + Thiamin diphosphate <=> 2-(alpha-Hydroxyethyl)thiamine diphosphate + CO2 (R00014, EC 1.2.4.1). Catalysed by pyruvate dehydrogenase E1 component: aceE (P2W74_18970).
Step 2: 2-(alpha-Hydroxyethyl)thiamine diphosphate + Enzyme N6-(lipoyl)lysine <=> [Dihydrolipoyllysine-residue acetyltransferase] S-acetyldihydrolipoyllysine + Thiamin diphosphate (R03270, EC 1.2.4.1). Catalysed by pyruvate dehydrogenase E1 component: aceE.
Step 3: [Dihydrolipoyllysine-residue acetyltransferase] S-acetyldihydrolipoyllysine <=> Acetyl-CoA + Enzyme N6-(dihydrolipoyl)lysine. Acetyl-CoA + Enzyme N6-(dihydrolipoyl)lysine <=> CoA + [Dihydrolipoyllysine-residue acetyltransferase] S-acetyldihydrolipoyllysine (R02569, EC 2.3.1.12). Catalysed by pyruvate dehydrogenase E2 component (dihydrolipoyllysine-residue acetyltransferase): aceF (P2W74_18965).
* Alternative to steps 1-3: Pyruvate => Acetyl-CoA. Pyruvate + CoA + NAD+ <=> Acetyl-CoA + CO2 + NADH + H+ (R00209, EC 1.2.1.104). Catalysed by pyruvate dehydrogenase E1 component: aceE; dihydrolipoyl dehydrogenase: lpdA (P2W74_18960), lpdA (P2W74_21460); pyruvate dehydrogenase E2 component (dihydrolipoyllysine-residue acetyltransferase): aceF. Alternatively: 2 Reduced ferredoxin + Acetyl-CoA + CO2 + 2 H+ <=> 2 Oxidized ferredoxin + Pyruvate + CoA (R01196, EC 1.2.7.1). Catalysed by pyruvate-ferredoxin/flavodoxin oxidoreductase: nifJ (P2W74_11500). Alternatively: Pyruvate + CoA + Oxidized flavodoxin <=> Acetyl-CoA + CO2 + Reduced flavodoxin (R10866, EC 1.2.8.1). Catalysed by pyruvate-ferredoxin/flavodoxin oxidoreductase: nifJ.
Step 4: Enzyme N6-(dihydrolipoyl)lysine <=> Enzyme N6-(lipoyl)lysine. Enzyme N6-(dihydrolipoyl)lysine + NAD+ <=> Enzyme N6-(lipoyl)lysine + NADH + H+ (R07618, EC 1.8.1.4). Catalysed by dihydrolipoyl dehydrogenase: lpdA.

[Phosphate acetyltransferase-acetate kinase pathway, acetyl-CoA => acetate (module M00579, complete in this genome)]
Step 1: Acetyl-CoA <=> Acetyl phosphate. Acetyl-CoA + Orthophosphate <=> CoA + Acetyl phosphate (R00230, EC 2.3.1.8). Catalysed by phosphotransacetylase: pta (P2W74_06670); phosphate acetyltransferase: pta (P2W74_07330).
Step 2: Acetyl phosphate <=> Acetate. ATP + Acetate <=> ADP + Acetyl phosphate (R00315, EC 2.7.2.1). Catalysed by acetate kinase: ackA (P2W74_07335).

[CAM (Crassulacean acid metabolism), dark (module M00168, complete in this genome)]
Step 1: Phosphoenolpyruvate + CO2 => Oxaloacetate. Orthophosphate + Oxaloacetate <=> H2O + Phosphoenolpyruvate + CO2 (R00345, EC 4.1.1.31). Catalysed by phosphoenolpyruvate carboxylase: ppc (P2W74_21985).
Step 2: Oxaloacetate <=> (S)-Malate. (S)-Malate + NAD+ <=> Oxaloacetate + NADH + H+ (R00342, EC 1.1.1.37). Catalysed by malate dehydrogenase: mdh (P2W74_02225).

[Further reactions]
* (S)-Malate <=> Pyruvate + CO2. (S)-Malate + NADP+ <=> Pyruvate + CO2 + NADPH + H+ (R00216, EC 1.1.1.40). Catalysed by malate dehydrogenase (oxaloacetate-decarboxylating)(NADP+): maeB (P2W74_06645).
* Pyruvate <=> Phosphoenolpyruvate. ATP + Pyruvate + H2O <=> AMP + Phosphoenolpyruvate + Orthophosphate (R00199, EC 2.7.9.2). Catalysed by pyruvate, water dikinase: ppsA (P2W74_13095).
* Phosphoenolpyruvate => Pyruvate. ATP + Pyruvate <=> ADP + Phosphoenolpyruvate (R00200, EC 2.7.1.40). Catalysed by pyruvate kinase: pykF (P2W74_13010), pyk (P2W74_14055).
* Acetyl phosphate => Acetate. Acetyl phosphate + H2O <=> Acetate + Orthophosphate (R00317, EC 3.6.1.7). Catalysed by acylphosphatase: yccX (P2W74_14660).
* Acetyl-CoA + Formate <=> Pyruvate. Acetyl-CoA + Formate <=> CoA + Pyruvate (R00212, EC 2.3.1.54). Catalysed by formate C-acetyltransferase: pflB (P2W74_02775), pflB (P2W74_14955).
* Acetate <=> Acetyl adenylate. ATP + Acetate <=> Diphosphate + Acetyl adenylate (R00316, EC 6.2.1.1). Catalysed by acetyl-CoA synthetase: acs (P2W74_21330).
* Acetyl adenylate <=> Acetyl-CoA. Acetyl adenylate + CoA <=> AMP + Acetyl-CoA (R00236, EC 6.2.1.1). Catalysed by acetyl-CoA synthetase: acs.
* Acetyl-CoA => Acetoacetyl-CoA. 2 Acetyl-CoA <=> CoA + Acetoacetyl-CoA (R00238, EC 2.3.1.9). Catalysed by acetyl-CoA C-acetyltransferase: P2W74_04305, P2W74_07630, P2W74_12110.
* Acetyl-CoA => (S)-Malate. (S)-Malate + CoA <=> Acetyl-CoA + H2O + Glyoxylate (R00472, EC 2.3.3.9). Catalysed by malate synthase: aceB (P2W74_21675).
* (S)-Malate <=> Pyruvate. (S)-Malate + NAD+ <=> Pyruvate + CO2 + NADH + H+ (R00214, EC 1.1.1.38). Catalysed by malate dehydrogenase (oxaloacetate-decarboxylating): maeA (P2W74_12080).
* Pyruvate => Acetate. Pyruvate + Ubiquinone + H2O <=> Acetate + Ubiquinol + CO2 (R03145, EC 1.2.5.1). Catalysed by pyruvate dehydrogenase (quinone): poxB (P2W74_15165).
* Acetyl-CoA => Malonyl-CoA. ATP + Acetyl-CoA + HCO3- <=> ADP + Orthophosphate + Malonyl-CoA (R00742, EC 6.4.1.2). Catalysed by acetyl-CoA carboxylase, biotin carboxylase subunit: accC (P2W74_02120); acetyl-CoA carboxylase carboxyl transferase subunit beta: accD (P2W74_07225); acetyl-CoA carboxylase biotin carboxyl carrier protein: accB (P2W74_02125).
* Acetyl-CoA => alpha-Isopropylmalate. alpha-Isopropylmalate + CoA <=> Acetyl-CoA + 3-Methyl-2-oxobutanoic acid + H2O (R01213, EC 2.3.3.13). Catalysed by 2-isopropylmalate synthase: leuA (P2W74_19160).
* Pyruvate <=> (R)-Lactate. (R)-Lactate + Quinone <=> Pyruvate + Hydroquinone (R11591, EC 1.1.5.12). Catalysed by D-lactate dehydrogenase (quinone): dld (P2W74_08040).
* (R)-Lactate <=> Pyruvate. (R)-Lactate + NAD+ <=> Pyruvate + NADH + H+ (R00704, EC 1.1.1.28). Catalysed by D-lactate dehydrogenase (quinone): dld; D-lactate dehydrogenase: P2W74_11515.
* Oxaloacetate <=> Phosphoenolpyruvate. ATP + Oxaloacetate <=> ADP + Phosphoenolpyruvate + CO2 (R00341, EC 4.1.1.49). Catalysed by phosphoenolpyruvate carboxykinase (ATP): pckA (P2W74_01465).
* Phosphoenolpyruvate => Pyruvate. Nucleoside triphosphate + Pyruvate <=> NDP + Phosphoenolpyruvate (R02320, EC 2.7.1.40). Catalysed by pyruvate kinase: pykF, pyk.
* (S)-Malate <=> Fumarate. (S)-Malate <=> Fumarate + H2O (R01082, EC 4.2.1.2). Catalysed by fumarate hydratase D: fumD (P2W74_12965); fumarate hydratase, class I: fumB (P2W74_12565), P2W74_15945, fumA (P2W74_21085); fumarate hydratase, class II: fumC (P2W74_12560).
* Fumarate => Succinate. Quinone + Succinate <=> Hydroquinone + Fumarate (R02164, EC 1.3.5.1). Catalysed by succinate dehydrogenase subunit D: frdD (P2W74_20815).
* (S)-Malate <=> Oxaloacetate. (S)-Malate + FAD <=> Oxaloacetate + FADH2 (R01257, EC 1.1.5.4). Catalysed by malate dehydrogenase (quinone): mqo (P2W74_07705).
* (S)-Lactate => Pyruvate. (S)-Lactate + 2 Ferricytochrome c <=> Pyruvate + 2 Ferrocytochrome c + 2 H+ (R00196, EC 1.1.2.3). Catalysed by L-lactate dehydrogenase (cytochrome): lldD (P2W74_00540).
* (S)-Lactate <=> Pyruvate. (S)-Lactate + NAD+ <=> Pyruvate + NADH + H+ (R00703, EC 1.1.1.27). Catalysed by L-lactate dehydrogenase: P2W74_21440.
* Ethanol <=> Acetaldehyde. Ethanol + NADP+ <=> Acetaldehyde + NADPH + H+ (R00746, EC 1.1.1.2). Catalysed by alcohol/geraniol dehydrogenase (NADP+): P2W74_20220.
* Acetaldehyde <=> Acetyl-CoA. Acetaldehyde + CoA + NAD+ <=> Acetyl-CoA + NADH + H+ (R00228, EC 1.2.1.10). Catalysed by aldehyde dehydrogenase: P2W74_06685; acetaldehyde dehydrogenase / alcohol dehydrogenase: adhE (P2W74_10640).
* Acetaldehyde <=> Acetate. Acetaldehyde + NADP+ + H2O <=> Acetate + NADPH + H+ (R00711, EC 1.2.1.-). Catalysed by aldehyde dehydrogenase: aldB (P2W74_00615).
* Ethanol <=> Acetaldehyde. Ethanol + NAD+ <=> Acetaldehyde + NADH + H+ (R00754, EC 1.1.1.1). Catalysed by alcohol dehydrogenase: fucO (P2W74_22450); S-(hydroxymethyl)glutathione dehydrogenase / alcohol dehydrogenase: P2W74_11750; alcohol dehydrogenase: eutG (P2W74_06695); acetaldehyde dehydrogenase / alcohol dehydrogenase: adhE; alcohol dehydrogenase, propanol-preferring: adhP (P2W74_12070); alcohol dehydrogenase: yiaY (P2W74_00605), fucO (P2W74_22450).
* (R)-S-Lactoylglutathione => (R)-Lactate. (R)-S-Lactoylglutathione + H2O <=> Glutathione + (R)-Lactate (R01736, EC 3.1.2.6). Catalysed by hydroxyacylglutathione hydrolase: gloB (P2W74_18485).
* (R)-Lactaldehyde <=> Methylglyoxal. (R)-Lactaldehyde + NAD+ <=> Methylglyoxal + NADH + H+ (R02527, EC 1.1.1.79). Catalysed by glyoxylate/hydroxypyruvate reductase: ghrA (P2W74_14390).
* Methylglyoxal => Pyruvate. Methylglyoxal + NAD+ + H2O <=> Pyruvate + NADH + H+ (R00203, EC 1.2.1.22). Catalysed by lactaldehyde dehydrogenase / glycolaldehyde dehydrogenase: aldA (P2W74_11720).
* (S)-Lactaldehyde => (S)-Lactate. (S)-Lactaldehyde + NAD+ + H2O <=> (S)-Lactate + NADH + H+ (R01446, EC 1.2.1.22). Catalysed by lactaldehyde dehydrogenase / glycolaldehyde dehydrogenase: aldA.
* (R)-S-Lactoylglutathione <=> Methylglyoxal. (R)-S-Lactoylglutathione <=> Glutathione + Methylglyoxal (R02530, EC 4.4.1.5). Catalysed by lactoylglutathione lyase: gloA (P2W74_12740).

[Other genes on the map]
* ghrB (P2W74_00750): glyoxylate/hydroxypyruvate reductase GhrB [K00090; EC 1.1.1.79, 1.1.1.81, 1.1.1.215]
* P2W74_13680: fumarylacetoacetate hydrolase family protein [K29029; EC 5.3.2.2]
* [EC:4.2.1.2]

[Compounds on the reference map, across all species]
Pyruvate; Acetyl-CoA; Acetate; Oxaloacetate; Succinate; Formate; Thiamin diphosphate; Phosphoenolpyruvate; Malonyl-CoA; Acetaldehyde; Fumarate; (S)-Malate; (S)-Lactate; Acetyl phosphate; (R)-Lactate; Acetoacetyl-CoA; (S)-Lactaldehyde; Ethanol; Methylglyoxal; (R)-Lactaldehyde; (R)-2-Hydroxybutane-1,2,4-tricarboxylate; (R)-2-Ethylmalate; alpha-Isopropylmalate; Acetylenedicarboxylate; (R)-S-Lactoylglutathione; 2-Hydroxyethylenedicarboxylate; 2-(alpha-Hydroxyethyl)thiamine diphosphate; Acetyl adenylate; 2-Propylmalate; Enzyme N6-(lipoyl)lysine; Enzyme N6-(dihydrolipoyl)lysine; [Dihydrolipoyllysine-residue acetyltransferase] S-acetyldihydrolipoyllysine

[Modules complete in this genome]
* Phosphate acetyltransferase-acetate kinase pathway, acetyl-CoA => acetate (M00579)
* CAM (Crassulacean acid metabolism), dark (M00168)
* Pyruvate oxidation, pyruvate => acetyl-CoA (M00307)

[Related pathways]
* Glycolysis / Gluconeogenesis; Citrate cycle (TCA cycle); Fatty acid biosynthesis; Alanine, aspartate and glutamate metabolism; Glycine, serine and threonine metabolism; Valine, leucine and isoleucine biosynthesis; Lysine biosynthesis; Glyoxylate and dicarboxylate metabolism; Propanoate metabolism; Butanoate metabolism; Nicotinate and nicotinamide metabolism
